Organism: Trichuris suis. Proteins placed by automatic annotation (unreviewed entries).

Member: tRNA (guanine(46)-N(7))-methyltransferase (EC 2.1.1.33). Genes: M513_10147 (A0A085N0D5)
  guanosine(46) in tRNA + S-adenosyl-L-methionine = N(7)-methylguanosine(46) in tRNA + S-adenosyl-L-homocysteine [RHEA:42708]
Other members. Genes: M513_10030 (A0A085LVU2)

Pathway: N(7)-methylguanine-tRNA biosynthesis (trna modification) in Trichuris suis.
